A KEGG organism pathway
Organism: Echinops telfairi (small Madagascar hedgehog) (Eukaryotes > Animals > Mammals > other Eutheria)
Derived from the reference map by orthology, which does not show that the pathway is active here.

## Interactions and regulation (reference wiring, genes placed by orthology)
  IFNG activates PSME1/PSME2/PSME3.
  TNF activates PSME1/PSME2/PSME3.
  TAPBP binds 101648901 [MHC1] group (101648901 [MHC1], 101651706 [MHC1], 101651748 [MHC1], 101656976 [MHC1], 101659346 [MHC1], 105979518 [MHC1]) and TAP1/101651090 [ABCB3]/101651392 [ABCB3].
  101648901 [MHC1] group changes state to 101648901 [MHC1] group.
  101648901 [MHC1] group activates 101642848 [KLRD1] group (101642848 [KLRD1], 101643479 [KLRD1], 101643794 [KLRD1], 101641605 [KLRC1], 101641918 [KLRC1], 123522062 [KLRC1]).
  CD8A/CD8B binds 101648901 [MHC1] group.
  LGMN activates CD74.
  CD74 changes state to CD74.
  CTSB group (CTSB, CTSV, CTSL, CTSS) activates CD74.
  101638712 [MHC2] group (101638712 [MHC2], 101639035 [MHC2], 101651698 [MHC2], 101652007 [MHC2], 101652643 [MHC2], 101655267 [MHC2], 101655577 [MHC2], 123522014 [MHC2]) activates CD74.
  CD4 binds 101638712 [MHC2] group.
  CIITA activates RFX5/RFXANK/RFXAP, CREB1 and NFYA/NFYB/NFYC.
  101638712 [MHC2] group changes state to 101638712 [MHC2] group.

## Genes
  CTSB (101644265): cathepsin B isoform X1 [K01363; EC 3.4.22.1]
  CTSV (101641886): cathepsin L2 [K01365; EC 3.4.22.15]
  CTSL (101663773): procathepsin L [K01365; EC 3.4.22.15]
  CTSS (101656344): cathepsin S [K01368; EC 3.4.22.27]
  LGMN (101649455): legumain [K01369; EC 3.4.22.34]
  TNF (101654642): tumor necrosis factor [K03156]
  HSPA8 (101639818): heat shock cognate 71 kDa protein [K03283]
  HSPA1L (101659653): heat shock 70 kDa protein 1-like [K03283]
  HSPA1B (101660593): heat shock 70 kDa protein 1B [K03283]
  101660675: LOW QUALITY PROTEIN: heat shock cognate 71 kDa protein-like [K03283]
  HSP90AA1 (101639274): heat shock protein HSP 90-alpha [K04079]
  HSP90AB1 (101649746): heat shock protein HSP 90-beta [K04079]
  101650153: LOW QUALITY PROTEIN: heat shock protein HSP 90-beta-like [K04079]
  IFNG (101644328): interferon gamma [K04687]
  TAP1 (101639668): antigen peptide transporter 1 [K05653; EC 7.4.2.14]
  101651090: antigen peptide transporter 2-like [K05654; EC 7.4.2.14]
  101651392: LOW QUALITY PROTEIN: antigen peptide transporter 2 [K05654; EC 7.4.2.14]
  CREB1 (101646557): cyclic AMP-responsive element-binding protein 1 isoform X1 [K05870]
  CD4 (101661201): T-cell surface glycoprotein CD4 [K06454]
  CD8A (101643826): T-cell surface glycoprotein CD8 alpha chain [K06458]
  CD8B (101649415): T-cell surface glycoprotein CD8 beta chain [K06459]
  CD74 (101651302): HLA class II histocompatibility antigen gamma chain [K06505]
  101642848: natural killer cells antigen CD94-like [K06516]
  101643479: natural killer cells antigen CD94 [K06516]
  101643794: natural killer cells antigen CD94 [K06516]
  101641605: NKG2-A\/NKG2-B type II integral membrane protein-like [K06541]
  101641918: NKG2-A\/NKG2-B type II integral membrane protein-like [K06541]
  123522062: NKG2-A\/NKG2-B type II integral membrane protein-like [K06541]
  PSME1 (101641058): proteasome activator subunit 1 (PA28 alpha) [K06696]
  PSME2 (101641368): proteasome activator subunit 2 (PA28 beta) [K06697]
  PSME3 (101660376): proteasome activator complex subunit 3 isoform X1 [K06698]
  101648901: HLA class I histocompatibility antigen, alpha chain G-like [K06751]
  101651706: HLA class I histocompatibility antigen, B alpha chain-like isoform X2 [K06751]
  101651748: patr class I histocompatibility antigen, A-2 alpha chain-like isoform X2 [K06751]
  101656976: HLA class I histocompatibility antigen, alpha chain G-like isoform X1 [K06751]
  101659346: class I histocompatibility antigen, Gogo-C*0203 alpha chain isoform X1 [K06751]
  105979518: LOW QUALITY PROTEIN: patr class I histocompatibility antigen, B-2 alpha chain-like [K06751]
  101638712: mamu class II histocompatibility antigen, DR alpha chain-like [K06752]
  101639035: mamu class II histocompatibility antigen, DR alpha chain-like [K06752]
  101651698: HLA class II histocompatibility antigen, DM beta chain [K06752]
  101652007: HLA class II histocompatibility antigen, DM alpha chain isoform X1 [K06752]
  101652643: HLA class II histocompatibility antigen, DO alpha chain [K06752]
  101655267: mamu class II histocompatibility antigen, DR alpha chain-like [K06752]
  101655577: HLA class II histocompatibility antigen, DR beta 5 chain-like [K06752]
  123522014: HLA class II histocompatibility antigen, DO beta chain-like [K06752]
  CANX (101656938): calnexin [K08054]
  B2M (101653058): beta-2-microglobulin [K08055]
  PDIA3 (101644593): protein disulfide-isomerase A3 [K08056; EC 5.3.4.1]
  CALR (101651535): calreticulin [K08057]
  101661269: calreticulin-like [K08057]
  TAPBP (101653895): TAP binding protein (tapasin) [K08058]
  IFI30 (101643354): interferon, gamma-inducible protein 30 [K08059]
  CIITA (101645950): MHC class II transactivator [K08060; EC 2.7.11.1]
  RFX5 (101664521): DNA-binding protein RFX5 [K08061]
  RFXANK (101658344): DNA-binding protein RFXANK isoform X1 [K08062]
  RFXAP (101664682): regulatory factor X-associated protein [K08063]
  NFYA (101664050): nuclear transcription factor Y subunit alpha isoform X2 [K08064]
  NFYB (101641911): nuclear transcription factor Y subunit beta [K08065]
  NFYC (101664235): nuclear transcription factor Y subunit gamma isoform X1 [K08066]
  HSPA4 (101662815): heat shock 70 kDa protein 4 [K09489]
  HSPA5 (101655317): endoplasmic reticulum chaperone BiP [K09490; EC 5.6.1.10]
  HSPA2 (101644845): heat shock-related 70 kDa protein 2 [K26598]
  TAPBPL (101658684): tapasin-related protein [K28445]

The pathway described above: Antigen processing and presentation - Echinops telfairi (small Madagascar hedgehog)
KEGG pathway etf04612
Class: Organismal Systems > Immune system
